Caprolactam degradation - Leisingera methylohalidivorans
KEGG pathway lmd00930
Organism: Leisingera methylohalidivorans (Prokaryotes > Bacteria > Alphaproteobacteria > Leisingera)
The steps and any description are KEGG's general ones. This genome's genes are matched to them by orthology.
Only part of this genome's gene assignments is listed here.
Class: Metabolism > Xenobiotics biodegradation and metabolism

Reactions
epsilon-Caprolactone => 6-Hydroxyhexanoic acid. epsilon-Caprolactone + H2O <=> 6-Hydroxyhexanoic acid (R03751, EC 3.1.1.83). Catalysed by epsilon-lactone hydrolase: METH_01625.
5-Carboxy-2-pentenoyl-CoA => (3S)-3-Hydroxyadipyl-CoA. 5-Carboxy-2-pentenoyl-CoA + H2O <=> (3S)-3-Hydroxyadipyl-CoA (R06942, EC 4.2.1.17). Catalysed by 3-hydroxyacyl-CoA dehydrogenase / enoyl-CoA hydratase / 3-hydroxybutyryl-CoA epimerase: METH_07170.
(3S)-3-Hydroxyadipyl-CoA => 3-Oxoadipyl-CoA. (3S)-3-Hydroxyadipyl-CoA + NAD+ <=> 3-Oxoadipyl-CoA + NADH + H+ (R06941, EC 1.1.1.35). Catalysed by 3-hydroxyacyl-CoA dehydrogenase / enoyl-CoA hydratase / 3-hydroxybutyryl-CoA epimerase: METH_07170.
Cyclohexane => Cyclohexanol. Cyclohexane + Oxygen + NADH + H+ <=> Cyclohexanol + NAD+ + H2O (R06945, EC 1.14.15.3). Catalysed by alkane 1-monooxygenase: METH_19350.
